EMBL GEMs Desulfovibrio oxyclinae DSM 11498: Fatty acid activation
Organism: Desulfovibrio oxyclinae DSM 11498
3 reactions and 2 genes.
The model file names no subsystems; reactions are grouped by the subsystem or pathway that their identifiers have in BiGG, VMH, KEGG or MetaCyc, so a group may be only a fragment of its pathway.

- ATP + Coenzyme A + Hexadecanoate (n-C16:0) → AMP + Palmitoyl-CoA (n-C16:0CoA) + Diphosphate in the cytosol. Fatty acid  CoA ligase  hexadecanoate (EC 6.2.1.3), encoded by WP_018124314.1 or WP_018124797.1.
- ATP + Coenzyme A + Hexadecenoate (n-C16:1) → AMP + Hexadecenoyl-CoA (n-C16:1CoA) + Diphosphate in the cytosol. Fatty acid  CoA ligase  hexadecenoate, encoded by WP_018124314.1 or WP_018124797.1.
- ATP + Coenzyme A + Octadecenoate (n-C18:1) → AMP + Octadecenoyl-CoA (n-C18:1CoA) + Diphosphate in the cytosol. Fatty acid  CoA ligase  octadecenoate, encoded by WP_018124314.1 or WP_018124797.1.